Polypeptide chain elongation in Wuchereria bancrofti

Class: Protein biosynthesis. Proteins placed by automatic annotation (unreviewed entries).

Other members. Genes: WBA_LOCUS3812 (A0A3P7DTR9)
